Thiamine diphosphate biosynthesis in Rubritalea squalenifaciens DSM 18772

Class: Cofactor biosynthesis. Proteins placed by automatic annotation (unreviewed entries).

Sub-pathway: thiamine phosphate from 4-amino-2-methyl-5-diphosphomethylpyrimidine and 4-methyl-5-(2-phosphoethyl)-thiazole
Step 1 of 1: thiamine phosphate synthase (EC 2.5.1.3). Genes: thiE (SAMN02745181_2337, A0A1M6LA25)
  4-methyl-5-(2-phosphooxyethyl)-thiazole + 4-amino-2-methyl-5-(diphosphooxymethyl)pyrimidine + H(+) = thiamine phosphate + diphosphate [RHEA:22328]
  2-[(2R,5Z)-2-carboxy-4-methylthiazol-5(2H)-ylidene]ethyl phosphate + 4-amino-2-methyl-5-(diphosphooxymethyl)pyrimidine + 2 H(+) = thiamine phosphate + CO2 + diphosphate [RHEA:47844]
  2-(2-carboxy-4-methylthiazol-5-yl)ethyl phosphate + 4-amino-2-methyl-5-(diphosphooxymethyl)pyrimidine + 2 H(+) = thiamine phosphate + CO2 + diphosphate [RHEA:47848]

Sub-pathway: thiamine diphosphate from thiamine phosphate
Step 1 of 1: thiamine-phosphate kinase (EC 2.7.4.16). Genes: thiL (SAMN02745181_0071, A0A1M6AYX0)
  thiamine phosphate + ATP = thiamine diphosphate + ADP [RHEA:15913]

Not placed at a step:
Member: phosphomethylpyrimidine synthase (EC 4.1.99.17). Genes: thiC (SAMN02745181_3403, A0A1M6QHQ1)
  5-amino-1-(5-phospho-beta-D-ribosyl)imidazole + S-adenosyl-L-methionine = 4-amino-2-methyl-5-(phosphooxymethyl)pyrimidine + CO + 5'-deoxyadenosine + formate + L-methionine + 3 H(+) [RHEA:24840]
Member: thiazole synthase (EC 2.8.1.10). Genes: thiG (SAMN02745181_1994, A0A1M6J384)
  [ThiS sulfur-carrier protein]-C-terminal-Gly-aminoethanethioate + 2-iminoacetate + 1-deoxy-D-xylulose 5-phosphate = [ThiS sulfur-carrier protein]-C-terminal Gly-Gly + 2-[(2R,5Z)-2-carboxy-4-methylthiazol-5(2H)-ylidene]ethyl phosphate + 2 H2O + H(+) [RHEA:26297]
